Organism: Homo sapiens
Modification: phosphorylation
Evidence: text mining, prediction, high-throughput screens or automatic expansion of pathway diagrams; not curated as such by hand; the effect may be indirect

Proteins and sites reported downstream:
1. STAT3: Tyr705 [REACH; PMID 29558404]

Upstream protein: PTPN9
Protein name: Tyrosine-protein phosphatase non-receptor type 9